Amino acid metabolism > degradation > branched-chain amino acid > branched-chain alpha-keto acid dehydrogenase complex
Marchantia polymorpha, MapMan bin assignment (PLAZA 5.0)

Identifier: 4.2.7.2
Parent bin: Amino acid metabolism > degradation > branched-chain amino acid
Child terms with annotated genes: Amino acid metabolism > degradation > branched-chain amino acid > branched-chain alpha-keto acid dehydrogenase complex > E1 2-oxoisovalerate dehydrogenase subcomplex (2); Amino acid metabolism > degradation > branched-chain amino acid > branched-chain alpha-keto acid dehydrogenase complex > lipoamide acyltransferase component E2 (1); Amino acid metabolism > degradation > branched-chain amino acid > branched-chain alpha-keto acid dehydrogenase complex > dihydrolipoamide dehydrogenase component E3 (1)

Amino acid metabolism > degradation > branched-chain amino acid > branched-chain alpha-keto acid dehydrogenase complex > E1 2-oxoisovalerate dehydrogenase subcomplex (2):
- Mapoly0008s0179
- Mapoly0027s0073

Amino acid metabolism > degradation > branched-chain amino acid > branched-chain alpha-keto acid dehydrogenase complex > lipoamide acyltransferase component E2 (1):
- Mapoly0127s0040

Amino acid metabolism > degradation > branched-chain amino acid > branched-chain alpha-keto acid dehydrogenase complex > dihydrolipoamide dehydrogenase component E3 (1):
- Mapoly0047s0028
